L-kynurenine degradation in Leishmania mexicana MHOM/GT/2001/U1103

Class: Amino-acid degradation. Proteins placed by automatic annotation (unreviewed entries).

Sub-pathway: L-alanine and anthranilate from L-kynurenine
Step 1 of 1: kynureninase (EC 3.7.1.3). Genes: KYNU (LMXM_26_2240, E9AYK4)
  L-kynurenine + H2O = anthranilate + L-alanine + H(+) [RHEA:16813]
  3-hydroxy-L-kynurenine + H2O = 3-hydroxyanthranilate + L-alanine + H(+) [RHEA:25143]
